A KEGG organism pathway
Organism: Streptomyces albidicamelliae (Prokaryotes > Bacteria > Actinomycetota > Streptomyces)
Genes are placed on KEGG's reference pathway by orthology. The organism may not use every step.
Only part of this genome's gene assignments is listed here.

[Genes]
mraY (N8I86_11680): phospho-N-acetylmuramoyl-pentapeptide-transferase [K01000; EC 2.7.8.13]
alr (N8I86_22960): alanine racemase [K01775; EC 5.1.1.1]
N8I86_11685: UDP-N-acetylmuramoyl-tripeptide--D-alanyl-D-alanine ligase [K01929; EC 6.3.2.10]
murG (N8I86_11665): UDP-N-acetylglucosamine--N-acetylmuramyl-(pentapeptide) pyrophosphoryl-undecaprenol N-acetylglucosamine transferase [K02563; EC 2.4.1.227]

This pathway is Vancomycin resistance - Streptomyces albidicamelliae.
KEGG pathway sabd01502
Class: Human Diseases > Drug resistance: antimicrobial

Vancomycin (VCM) is a glycopeptide antibiotic agent that inhibits the synthesis of peptidolgycan in the production of bacterial cell walls. It is active in most Gram-positive bacteria and acts by binding to the D-Ala-D-Ala C-terminus of pentapeptide, thus blocking the addition of subunits to the peptidoglycan backbone. The resistance to VCM was first described among enterococci in the late 1980s in Europe. Subsequently, vancomycin-resistant enteococci (VRE) have been observed in many countries. The genes encoding resistance are carried on plasmids that can tranfer themselves from cell to cell and on tranponsons that can jump from plamids to the chromosome. Up to now, at least six resistance operon types are characterized, namely VanA, VanB, VanC, VanD, VanE and VanG. The VanA and VanB operons are detected on plasmids or in the chromosome, whereas the rest are found in the chromosome. In addition, Streptomyces, which is non-pathogenic, non-glycopeptide-producing actinomycete, also shows high-level resistance to VCM. In Streptomyces, novel genes (vanK and vanJ) are characterized with no counterparts found in the resistance clusters of pathogenic bacteria. The expression of vancomycin resistance pathway is induced by the VanS-VanR two component system, and D-Ala-D-Lac or D-Ala-D-Ser dipsipeptides are formed in place of D-Ala-D-Ala dipeptide. Thus, VCM cannot bind to pentadepsipeptide[D-Lac] or pentadepsipeptide[D-Ser]. The D-Ala-D-Lac variation shows high levels of resistance to VCM, especially in VanA type, wheras the D-Ala-D-Ser variation shows low levels of resistance. The modified pepidoglycan can interact with cross-linking enzymes (PBPs), thus cell wall is successfully formed.
